Coenzyme F0 biosynthesis in Streptomyces atratus

Class: Cofactor biosynthesis. Proteins placed by automatic annotation (unreviewed entries).

Member: 5-amino-6-(D-ribitylamino)uracil--L-tyrosine 4-hydroxyphenyl transferase (EC 2.5.1.147); 7,8-didemethyl-8-hydroxy-5-deazariboflavin synthase (EC 4.3.1.32). Genes: SAMN02787144_1021115 (A0A1K2ESK3)
  5-amino-6-(D-ribitylamino)uracil + L-tyrosine + S-adenosyl-L-methionine = 5-amino-5-(4-hydroxybenzyl)-6-(D-ribitylimino)-5,6-dihydrouracil + 2-iminoacetate + 5'-deoxyadenosine + L-methionine + H(+) [RHEA:55200]
  5-amino-5-(4-hydroxybenzyl)-6-(D-ribitylimino)-5,6-dihydrouracil + S-adenosyl-L-methionine = 7,8-didemethyl-8-hydroxy-5-deazariboflavin + 5'-deoxyadenosine + L-methionine + NH4(+) + H(+) [RHEA:55204]
